# Secondary metabolism > phenolics > flavonoid biosynthesis > chalcones

Organism: Secale cereale
Source: MapMan bin assignment (PLAZA 5.0)

Secondary metabolism > phenolics > flavonoid biosynthesis > chalcones > chalcone synthase activity (14):
GWHGASIY000252, GWHGASIY000256, GWHGASIY012114, GWHGASIY015601, GWHGASIY023544, GWHGASIY023546, GWHGASIY023556, GWHGASIY034643, GWHGASIY034998, GWHGASIY041689, GWHGASIY041690, GWHGASIY041691, GWHGASIY041781, GWHGASIY041782

Identifier: 9.2.2.2
Parent bin: Secondary metabolism > phenolics > flavonoid biosynthesis
Child terms with annotated genes: Secondary metabolism > phenolics > flavonoid biosynthesis > chalcones > chalcone synthase activity (14)
